# Vesicle trafficking > post-Golgi trafficking > coat protein recruiting > ARF-GTPase guanyl-nucleotide exchange > ARF-GEF factor (BIG)

Organism: Utricularia gibba
Source: MapMan bin assignment (PLAZA 5.0)

Genes assigned to this bin (4):
unitig_748.g8067, unitig_736.g22501, unitig_699.g19739, unitig_22.g5379

Identifier: 22.3.2.2.2
Parent bin: Vesicle trafficking > post-Golgi trafficking > coat protein recruiting > ARF-GTPase guanyl-nucleotide exchange
